Organism: Zea mays
Source: MapMan bin assignment (MapMan store resource 537)

Genes assigned to this bin (1):
- LOC100192488 (uncharacterized LOC100192488)

MapMan bin: RNA processing > RNA modification > mRNA polyadenylation > Cleavage Stimulatory Factor (CstF) complex > component CstF50
Identifier: 16.2.2.3.3
Parent bin: RNA processing > RNA modification > mRNA polyadenylation > Cleavage Stimulatory Factor (CstF) complex
